Organism: Xenopus tropicalis

Receptors in cell-cell communication lists:
itga4: listed by ConnectomeDB2025; inferred from the human pair; PMID 11751331, 29789438, 9235944
itga9: listed by ConnectomeDB2025; inferred from the human pair; PMID 10209034
itgad: listed by ConnectomeDB2025; inferred from the human pair; PMID 10438935
itgb1: listed by ConnectomeDB2025; inferred from the human pair; PMID 11751331, 1689216, 9235944
itgb2: listed by ConnectomeDB2025; inferred from the human pair; PMID 10438935
itgb7: listed by ConnectomeDB2025; inferred from the human pair; PMID 12682249, 29789438, 7687523

Ligand: vcam1